Phospholipid metabolism in Nocardioides panaciterrulae

Class: Lipid metabolism. Proteins placed by automatic annotation (unreviewed entries).

Other members. Genes: BJZ21_002036 (A0A7Y9E663), BJZ21_002262 (A0A7Y9E6T1)
